Gibberellin biosynthesis III (early C-13 hydroxylation)

Organism: Brachypodium distachyon
Source: Plant Reactome R-BDI-1119294; GO: gibberellin biosynthetic process (GO:0009686)

Inferred computationally, by protein orthology, from the curated rice pathway; names of forms and residue numbers follow that pathway's proteins.

Parent pathway: Hormone signaling, transport, and metabolism

Steps in order:

1. GA53+O2+alpha-ketoglutarate->GA44+CO2+succinate
Equation: GA53 + O2 + 2OG -> GA44 + CO2 + SUCCA
Location: cytosol
Catalysed by: gibberellin 20-oxidase, gibberellin 2-beta-dioxygenase activity (EC 1.14.11.13)
Where:
  GA53 = gibberellin A53
  2OG = 2-oxoglutarate(2-)
  GA44 = gibberellin A44
  SUCCA = succinate(2-)
  gibberellin 20-oxidase = any of LOC100835996, LOC100834781
Leads to: step 2

2. GA44+alpha-ketoglutarate+O2->GA19+succinate+CO2
Equation: GA44 + O2 + 2OG -> GA19 + CO2 + SUCCA
Location: cytosol
Catalysed by: gibberellin 20-oxidase, gibberellin 2-beta-dioxygenase activity (EC 1.14.11.13)
Where:
  GA19 = gibberellin A19
Leads to: step 4, step 3

3. GA19+O2+alpha-ketoglutarate->GA20+CO2+succinate
Equation: GA19 + O2 + 2OG -> GA20 + CO2 + SUCCA
Location: cytosol
Where:
  GA20 = gibberellin A20

4. GA19+O2+alpha-ketoglutarate->GA17+succinate+CO2
Equation: GA19 + O2 + 2OG -> GA17 + CO2 + SUCCA
Location: cytosol
Catalysed by: gibberellin 20-oxidase, gibberellin 2-beta-dioxygenase activity (EC 1.14.11.13)
Where:
  GA17 = gibberellin A17

Participating genes (2): LOC100834781, LOC100835996